Propanoyl-CoA degradation in Deferribacter desulfuricans SSM1

Class: Metabolic intermediate metabolism. Proteins placed by automatic annotation (unreviewed entries).

Sub-pathway: succinyl-CoA from propanoyl-CoA
Step 1 of 3: propionyl-CoA carboxylase (EC 6.4.1.3). Genes: DEFDS_1226 (D3PDM1)
  propanoyl-CoA + hydrogencarbonate + ATP = (S)-methylmalonyl-CoA + ADP + phosphate + H(+) [RHEA:23720]
